L-cysteine biosynthesis in Bradyrhizobium neotropicale

Class: Amino-acid biosynthesis. Proteins placed by automatic annotation (unreviewed entries).

Sub-pathway: L-cysteine from L-serine
Step 1 of 2: serine O-acetyltransferase (EC 2.3.1.30). Genes: AXW67_15415 (A0A176Z7Q5)
  L-serine + acetyl-CoA = O-acetyl-L-serine + CoA [RHEA:24560]
Step 2 of 2: cysteine synthase (EC 2.5.1.47). Genes: AXW67_21350 (A0A176YZC4)
  O-acetyl-L-serine + hydrogen sulfide = L-cysteine + acetate [RHEA:14829]
